L-arabinose degradation via L-ribulose in Paenibacillus riograndensis

Class: Carbohydrate degradation. Proteins placed by automatic annotation (unreviewed entries).

Sub-pathway: D-xylulose 5-phosphate from L-arabinose (bacterial route)
Step 1 of 3: L-arabinose isomerase (EC 5.3.1.4). Genes: araA (AMQ84_31610, A0A132TE44)
  beta-L-arabinopyranose = L-ribulose [RHEA:14821]
